Pathway: Tryptophan metabolism - Methanococcoides burtonii
KEGG pathway mbu00380
Organism: Methanococcoides burtonii (Prokaryotes > Archaea > Methanobacteriota > Methanococcoides)
The steps and any description are KEGG's general ones. This genome's genes are matched to them by orthology.
Class: Metabolism > Amino acid metabolism

Reactions:
  3-Hydroxyanthranilate => Cinnavalininate. 2 3-Hydroxyanthranilate + 4 Oxygen <=> Cinnavalininate + 2 Superoxide + 2 Hydrogen peroxide + 2 H+ (R02670, EC 1.11.1.6). Catalysed by catalase: Mbur_0523.
  Acetoacetyl-CoA => Acetyl-CoA. 2 Acetyl-CoA <=> CoA + Acetoacetyl-CoA (R00238, EC 2.3.1.9). Catalysed by acetyl-CoA C-acetyltransferase: Mbur_1933.

Compounds on the reference map, across all species:
Acetyl-CoA; L-Tryptophan; Anthranilate; 2-Oxoadipate; L-Kynurenine; Indolepyruvate; Acetoacetyl-CoA; Tryptamine; Indole; Glutaryl-CoA; 3-Hydroxyanthranilate; Indole-3-acetaldehyde; 5-Hydroxy-L-tryptophan; Serotonin; Crotonoyl-CoA; Indole-3-acetate; Indole-3-ethanol; N-Acetylserotonin; 7,8-Dihydroxykynurenate; (S)-3-Hydroxybutanoyl-CoA; 7,8-Dihydro-7,8-dihydroxykynurenate; 4-(2-Aminophenyl)-2,4-dioxobutanoate; Melatonin; 4-Hydroxy-2-quinolinecarboxylic acid; 2-Aminophenol; 2-Aminophenoxazin-3-one; N-Acetylisatin; 2-Aminomuconate; N-Acetylindoxyl; Xanthurenic acid; (Indol-3-yl)acetamide; L-Formylkynurenine; 2,3-Dihydroxyindole; Indole-3-acetaldehyde oxime; 3-Indoleacetonitrile; 3-Hydroxy-L-kynurenine; (Indol-3-yl)glycolaldehyde; gamma-Oxalocrotonate; 2-Formylaminobenzaldehyde; Quinolinate; 2-Aminomuconate semialdehyde; 2-Amino-3-carboxymuconate semialdehyde; 5-Hydroxyindoleacetaldehyde; 5-Hydroxyindoleacetate; 3-Hydroxykynurenamine; 4,8-Dihydroxyquinoline; 5-Hydroxykynurenamine; 4,6-Dihydroxyquinoline; Cinnavalininate; 5-(3'-Carboxy-3'-oxopropenyl)-4,6-dihydroxypicolinate; Formyl-N-acetyl-5-methoxykynurenamine; 6-Hydroxymelatonin; 3-Methylindolepyruvate; 4-(2-Amino-3-hydroxyphenyl)-2,4-dioxobutanoate; 5-Hydroxyindolepyruvate; Formyl-5-hydroxykynurenamine; 5-Hydroxy-N-formylkynurenine; 5-Hydroxykynurenine; 4-(2-Amino-5-hydroxyphenyl)-2,4-dioxobutanoate; Formylanthranilate; 5-(2'-Formylethyl)-4,6-dihydroxypicolinate; 5-(2'-Carboxyethyl)-4,6-dihydroxypicolinate; 5-(3'-Carboxy-3'-oxopropyl)-4,6-dihydroxypicolinate; Indoxyl; 5-Methoxytryptamine; 5-Methoxyindoleacetate; 6-Hydroxykynurenate; 8-Methoxykynurenate; 3-Methoxyanthranilate; 5-Hydroxyindoleacetylglycine; 3-Methyldioxyindole; 2-Formaminobenzoylacetate; Glucobrassicin; N-Methylserotonin; N-Methyltryptamine; Skatole; Picolinic acid; Indolylmethylthiohydroximate; Indolylmethyl-desulfoglucosinolate; S-(Indolylmethylthiohydroximoyl)-L-cysteine; N-Hydroxyl-tryptamine; (R)-(Indol-3-yl)lactate; 2-Oxoindole-3-acetate; Didemethylasterriquinone D

Related pathways:
  Glycolysis / Gluconeogenesis; Phenylalanine, tyrosine and tryptophan biosynthesis; Aminobenzoate degradation; Nicotinate and nicotinamide metabolism
